# Protein processing in endoplasmic reticulum - Steroidobacter denitrificans
KEGG pathway sdf04141
Organism: Steroidobacter denitrificans (Prokaryotes > Bacteria > other Gammaproteobacteria > Steroidobacter)
Derived from the reference map by orthology, which does not show that the pathway is active here.
Class: Genetic Information Processing > Folding, sorting and degradation

The endoplasmic reticulum (ER) is a subcellular organelle where proteins are folded with the help of lumenal chaperones. Newly synthesized peptides enter the ER via the sec61 pore and are glycosylated. Correctly folded proteins are packaged into transport vesicles that shuttle them to the Golgi complex. Misfolded proteins are retained within the ER lumen in complex with molecular chaperones. Proteins that are terminally misfolded bind to BiP and are directed toward degradation through the proteasome in a process called ER-associated degradation (ERAD). Accumulation of misfolded proteins in the ER causes ER stress and activates a signaling pathway called the unfolded protein response (UPR). In certain severe situations, however, the protective mechanisms activated by the UPR are not sufficient to restore normal ER function and cells die by apoptosis.

Genes:
- ACG33_01365: heat shock protein 90 [K04079]
- ACG33_08965: heat-shock protein Hsp20 [K13993]
- ACG33_11045: hypothetical protein [K13993]
- ACG33_14330: hypothetical protein [K13993]
